XMP biosynthesis via salvage pathway in Acinetobacter ursingii ANC 3649

Class: Purine metabolism. Proteins placed by automatic annotation (unreviewed entries).

Sub-pathway: XMP from xanthine
Step 1 of 1: xanthine phosphoribosyltransferase (EC 2.4.2.22). Genes: xpt (F942_00873, N9C5B4)
  XMP + diphosphate = xanthine + 5-phospho-alpha-D-ribose 1-diphosphate [RHEA:10800]
